D-Amino acid metabolism - Hartmannibacter diazotrophicus
KEGG pathway hdi00470
Organism: Hartmannibacter diazotrophicus (Prokaryotes > Bacteria > Alphaproteobacteria > Hartmannibacter)
The steps and any description are KEGG's general ones. This genome's genes are matched to them by orthology.
Class: Metabolism > Metabolism of other amino acids

Reactions
2,5-Dioxopentanoate => 2-Oxoglutarate. 2,5-Dioxopentanoate + NADP+ + H2O <=> 2-Oxoglutarate + NADPH + H+ (R00264, EC 1.2.1.26). Catalysed by 2,5-dioxopentanoate dehydrogenase: aldH_1 (HDIA_4619), aldH_2 (HDIA_P0039).
D-Ornithine <=> 5-Amino-2-oxopentanoic acid. D-Ornithine + 2-Oxo acid <=> 5-Amino-2-oxopentanoic acid + D-Amino acid (R02459, EC 2.6.1.21). Catalysed by D-alanine transaminase: dat_2 (HDIA_4706).
D-Arginine <=> 5-Guanidino-2-oxopentanoate. D-Arginine + 2-Oxo acid <=> 5-Guanidino-2-oxopentanoate + D-Amino acid (R02924, EC 2.6.1.21). Catalysed by D-alanine transaminase: dat_2.
L-Alanine <=> D-Alanine (R00401, EC 5.1.1.1). Catalysed by alanine racemase: alr (HDIA_1810).
D-Alanine <=> Pyruvate. D-Alanine + 2-Oxoglutarate <=> Pyruvate + D-Glutamate (R01148, EC 2.6.1.21). Catalysed by D-alanine transaminase: dat_2.
D-Alanine => D-Alanyl-D-alanine. ATP + 2 D-Alanine <=> ADP + Orthophosphate + D-Alanyl-D-alanine (R01150, EC 6.3.2.4). Catalysed by D-alanine-D-alanine ligase: ddlB (HDIA_2974).
D-Alanine <=> Pyruvate. D-Amino acid + Pyruvate <=> 2-Oxo acid + D-Alanine (R01344, EC 2.6.1.21). Catalysed by D-alanine transaminase: dat_2.
L-Aspartate <=> D-Aspartate (R00491, EC 5.1.1.13). Catalysed by aspartate racemase: HDIA_4350.
D-Glutamine => D-Glutamate. D-Glutamine + H2O <=> D-Glutamate + Ammonia (R01579, EC 3.5.1.2). Catalysed by glutaminase: glsA (HDIA_4652); phosphoribosylformylglycinamidine synthase subunit PurQ / glutaminase: purQ (HDIA_2582).
D-Glutamate => UDP-N-acetylmuramoyl-L-alanyl-D-glutamate. ATP + UDP-N-acetylmuramoyl-L-alanine + D-Glutamate <=> ADP + Orthophosphate + UDP-N-acetylmuramoyl-L-alanyl-D-glutamate (R02783, EC 6.3.2.9). Catalysed by UDP-N-acetylmuramoylalanine--D-glutamate ligase: murD (HDIA_2979).
D-Glutamate => N-Acetyl-D-glutamate. D-Glutamate + Acetyl-CoA <=> N-Acetyl-D-glutamate + CoA (R13096, EC 2.3.1.-). Catalysed by D-glutamate N-acetyltransferase: HDIA_2715.
N-Acetyl-D-glutamate <=> N-Acetyl-L-glutamate (R13097, EC 5.1.1.25). Catalysed by L-Ala-D/L-Glu epimerase / N-acetyl-D-glutamate racemase: ycjG (HDIA_2716).
L-Glutamate <=> D-Glutamate (R00260, EC 5.1.1.3). Catalysed by glutamate racemase: murI (HDIA_2647).
D-Phenylalanine <=> Phenylpyruvate. D-Phenylalanine + 2-Oxoglutarate <=> Phenylpyruvate + D-Glutamate (R01582, EC 2.6.1.21). Catalysed by D-alanine transaminase: dat_2.
L-Proline <=> D-Proline (R01255, EC 5.1.1.4). Catalysed by proline racemase: HDIA_0807, HDIA_0812, HDIA_0815.
LL-2,6-Diaminoheptanedioate <=> meso-2,6-Diaminoheptanedioate (R02735, EC 5.1.1.7). Catalysed by diaminopimelate epimerase: dapF (HDIA_4128).
meso-2,6-Diaminoheptanedioate => L-Lysine. meso-2,6-Diaminoheptanedioate <=> L-Lysine + CO2 (R00451, EC 4.1.1.20). Catalysed by diaminopimelate decarboxylase: lysA_1 (HDIA_0126), lysA_2 (HDIA_1426).
D-Lysine => 6-Amino-2-oxohexanoate. D-Lysine + 2-Oxo acid <=> 6-Amino-2-oxohexanoate + D-Amino acid (R02851, EC 2.6.1.21). Catalysed by D-alanine transaminase: dat_2.
